Organism: Miscanthus sinensis
Source: MapMan bin assignment (PLAZA 5.0)

Genes assigned to this bin (2):
- Misin07G539900
- MisinT139400

MapMan bin: Lipid metabolism > phytosterol biosynthesis > phytosterol esterification > phospholipid:sterol acyltransferase
Identifier: 5.5.4.1
Parent bin: Lipid metabolism > phytosterol biosynthesis > phytosterol esterification
